EMBL GEMs Streptomyces purpureus KA281: Glyoxylate Metabolism
Organism: Streptomyces purpureus KA281
4 reactions and 3 genes.
The model file names no subsystems; reactions are grouped by the subsystem or pathway that their identifiers have in BiGG, VMH, KEGG or MetaCyc, so a group may be only a fragment of its pathway.

reaction | equation | compartment | EC | gene rule | PMID
GLXCL: Glyoxalate carboligase | 2 Glyoxylate + H+ => 2-Hydroxy-3-oxopropanoate + CO2 | cytosol | 4.1.1.47 | WP_019890354.1 | -
GLYCK: Glycerate kinase | ATP + (R)-Glycerate => 3-Phospho-D-glycerate + ADP + H+ | cytosol | 2.7.1.31 | WP_028798143.1 | -
GLYCLTDx: Glycolate dehydrogenase (NAD) | Glyoxylate + H+ + Nicotinamide adenine dinucleotide - reduced => Glycolate + Nicotinamide adenine dinucleotide | cytosol | 1.1.1.79 | WP_019891836.1 | -
OXACOAL | ATP + Coenzyme A + Oxalate => AMP + Oxalyl-CoA + Diphosphate | cytosol | 6.2.1.8 | - | -

Genes: WP_019890354.1, WP_028798143.1, WP_019891836.1